Root angle formation: elongation and curvature response

Organism: Helianthus annuus
Source: Plant Reactome R-HAN-9916190; GO: gravitropism (GO:0009630)

Inferred computationally, by protein orthology, from the curated rice pathway; names of forms and residue numbers follow that pathway's proteins.

Parent pathway: Root gravitropism
Contains the pathways:
- Reactive oxygen species (ROS) homeostasis

Steps (the source gives no order; links and order are inferred where one step's product is used by another):

1. transport of OsEGT2 from cytosol to nucleus
Equation: Homologues of OsEGT2 [cytosol] → Homologues of OsEGT2 [nucleoplasm]
Where:
  Homologues of OsEGT2 = any of LOC110886006, LOC110929591
Leads to: step 2, step 3, step 4

2. Interaction between OsEGT2 and OsHMT
Equation: Homologues of OsEGT2 + Homologues of OsHMT → OsEGT2-OsHMT
Takes place in: nucleoplasm
Where:
  Homologues of OsHMT = any of LOC110925311, LOC110886836, LOC110871966, LOC110895536
  OsEGT2-OsHMT = complex of Homologues of OsEGT2

3. Interaction between OsEGT2 and OsGXM
Equation: Homologues of OsEGT2 + Homologues of OsGXM → OsEGT2-OsGXM
Takes place in: nucleoplasm
Where:
  Homologues of OsGXM = any of LOC110929053, LOC110936062
  OsEGT2-OsGXM = complex of Homologues of OsEGT2, Homologues of OsGXM

4. Oligomerization of OsEGT2
Equation: 8 Homologues of OsEGT2 → EGT2TF complex
Takes place in: nucleoplasm
Where:
  EGT2TF complex = complex of 8 Homologues of OsEGT2

5. Expression of OsDrAp2
Outputs: Homologues of OsDrAp2
Takes place in: nucleoplasm
Where:
  Homologues of OsDrAp2 = any of LOC110920693, LOC110864015, LOC110890605

6. phosphorylation of OsEGT2
Equation: Homologues of OsEGT2 + ATP → ADP + Homologues of OsEGT2-Phosphorylated + H+
Takes place in: cytosol
Catalyst: Homologues of CPK3 [plasma membrane], obsolete calcium-dependent protein kinase activity
Where:
  Homologues of OsEGT2-Phosphorylated = any of phospho-HanXRQr2_Chr10g0451771 (LOC110886006), phospho-HanXRQr2_Chr03g0113051 (LOC110929591)
  phospho-HanXRQr2_Chr10g0451771 (LOC110886006): with O-phospho-L-serine
  phospho-HanXRQr2_Chr03g0113051 (LOC110929591): with O-phospho-L-serine
  Homologues of CPK3 = any of CPK3 (LOC110916330), CPK3 (LOC110909911)

7. Expression of OsEGT1
Outputs: Homologues of OsEGT1
Takes place in: nucleoplasm
Where:
  Homologues of OsEGT1 = any of OsEGT1 (LOC110915892), OsEGT1 (LOC110868153), OsEGT1 (LOC110915328)

Genes (sub-pathways included) (35): HanXRQr2_Chr03g0096001, LOC110864015, LOC110864436, LOC110865449, LOC110867915, LOC110868153, LOC110871966, LOC110872653, LOC110872802, LOC110872803, LOC110872804, LOC110873143, LOC110886006, LOC110886836, LOC110890605, LOC110895536, LOC110904932, LOC110909911, LOC110911573, LOC110915328, LOC110915892, LOC110916330, LOC110920693, LOC110921039, LOC110921460, LOC110925311, LOC110926092, LOC110927048, LOC110929053, LOC110929119, LOC110929591, LOC110936062, LOC110938034, LOC110944018, LOC110944044
Oryza sativa Japonica Group genes: RBOHE, RBOHF